A KEGG organism pathway
Organism: Halomonas campaniensis (Prokaryotes > Bacteria > other Gammaproteobacteria > Halomonas)
Derived from the reference map by orthology, which does not show that the pathway is active here.

Interactions and regulation (reference wiring, genes placed by orthology):
  FF32_11240 [fruB]/FF32_12825 [fruB] activates FF32_12815 [fruA] by phosphorylation.
  FF32_12820 [fruK] is linked to beta-D-Fructose 1,6-bisphosphate (relation type not given).
  N-Acetyl-D-glucosamine is linked to FF32_11245 [nagE] (relation type not given).
  FF32_11245 [nagE] is linked to N-Acetyl-D-glucosamine 6-phosphate (relation type not given).
  FF32_18610 [ptsP] activates FF32_17645 [ptsO] by phosphorylation.
  FF32_17645 [ptsO] activates FF32_17635 [ptsN] by phosphorylation.
  Nitrogen is linked to FF32_17635 [ptsN] (relation type not given).

Genes:
  FF32_11245: PTS N-acetyl-D-glucosamine transporter [K02804; EC 2.7.1.193]
  FF32_11240: phosphoenolpyruvate-protein phosphotransferase [K23993; EC 2.7.3.9, 2.7.1.202]
  FF32_12825: PTS fructose transporter subunit IIA [K23993; EC 2.7.3.9, 2.7.1.202]
  FF32_12815: PTS fructose transporter subunit IIBC [K02770; EC 2.7.1.202]
  FF32_12820: 1-phosphofructokinase [K00882; EC 2.7.1.56]
  FF32_18610: phosphoenolpyruvate-protein phosphotransferase [K08484; EC 2.7.3.9]
  FF32_17645: phosphate ABC transporter permease [K08485]
  FF32_17635: PTS fructose transporter subunit IIA [K02806; EC 2.7.1.-]

This pathway is Phosphotransferase system (PTS) - Halomonas campaniensis.
KEGG pathway hcs02060
Class: Environmental Information Processing > Membrane transport
